Organism: Cucumis sativus
Source: MapMan bin assignment (MapMan store resource 536)

Genes assigned to this bin (3):
- csav3_3g032010
- csav3_3g046140
- csav3_3g032020

MapMan bin: Lipid metabolism > phytosterol metabolism > plant sterol pathway > sterol C-24 methyltransferase
Identifier: 5.5.1.1
Parent bin: Lipid metabolism > phytosterol metabolism > plant sterol pathway
